A KEGG organism pathway
Organism: Equus asinus (ass) (Eukaryotes > Animals > Mammals > Perissodactyla)
The steps and any description are KEGG's general ones. This genome's genes are matched to them by orthology.

Reactions:
* Riboflavin => FMN. ATP + Riboflavin <=> ADP + FMN (R00549, EC 2.7.1.26). Catalysed by riboflavin kinase: 106827825, RFK (106827827).
* FMN => FAD. ATP + FMN <=> Diphosphate + FAD (R00161, EC 2.7.7.2). Catalysed by FAD synthetase: FLAD1 (106828513).
* FMN => Riboflavin. FMN + H2O <=> Riboflavin + Orthophosphate (R00548, EC 3.1.3.2). Catalysed by tartrate-resistant acid phosphatase type 5: ACP5 (106846594); low molecular weight phosphotyrosine protein phosphatase: ACP1 (106831429); lysosomal acid phosphatase: ACP2 (106844008).
* Riboflavin => Reduced riboflavin. Reduced riboflavin + NADP+ <=> Riboflavin + NADPH + H+ (R05707, EC 1.5.1.30). Catalysed by biliverdin reductase / flavin reductase: BLVRB (106843297).
* FAD => FMN. FAD + H2O <=> AMP + FMN (R00160, EC 3.6.1.9). Catalysed by ectonucleotide pyrophosphatase/phosphodiesterase family member 1/3: ENPP1 (106823308), ENPP3 (106835388), LOC106835758 (106835758).
* FAD => FADH2. FAD + NADPH + H+ <=> FADH2 + NADP+ (R09520, EC 1.5.1.30). Catalysed by biliverdin reductase / flavin reductase: BLVRB.

The pathway described above: Riboflavin metabolism - Equus asinus (ass)
KEGG pathway eai00740
Class: Metabolism > Metabolism of cofactors and vitamins
